Organism: Ceratophyllum demersum
Source: MapMan bin assignment (PLAZA 5.0)

Genes assigned to this bin (1):
- CDE02G2259

MapMan bin: Protein biosynthesis > organelle machinery > mitochondrial ribosome > large ribosomal subunit proteome > component mtRPL5
Identifier: 17.7.1.1.6
Parent bin: Protein biosynthesis > organelle machinery > mitochondrial ribosome > large ribosomal subunit proteome
